Organism: Kytococcus sedentarius DSM 20547. Proteins placed by automatic annotation (unreviewed entries).

Member: enoyl-[acyl-carrier-protein] reductase (NADH) (EC 1.3.1.9). Genes: Ksed_13510 (C7NHM3)
  a 2,3-saturated acyl-[ACP] + NAD(+) = a (2E)-enoyl-[ACP] + NADH + H(+) [RHEA:10240]

Pathway: mycolic acid biosynthesis (lipid metabolism) in Kytococcus sedentarius DSM 20547.
